Tetrahydrofolate biosynthesis in Devosia aurantiaca

Class: Cofactor biosynthesis. Proteins placed by automatic annotation (unreviewed entries).

Sub-pathway: 2-amino-4-hydroxy-6-hydroxymethyl-7,8-dihydropteridine diphosphate from 7,8-dihydroneopterin triphosphate
Step 3 of 4: dihydroneopterin aldolase (EC 4.1.2.25). Genes: folB (G5575_08795, A0A6M1SCW4)
  7,8-dihydroneopterin = 6-hydroxymethyl-7,8-dihydropterin + glycolaldehyde [RHEA:10540]

Sub-pathway: 7,8-dihydrofolate from 2-amino-4-hydroxy-6-hydroxymethyl-7,8-dihydropteridine diphosphate and 4-aminobenzoate
Step 1 of 2: dihydropteroate synthase (EC 2.5.1.15). Genes: folP (G5575_08790, A0A6M1SKK3)
  (7,8-dihydropterin-6-yl)methyl diphosphate + 4-aminobenzoate = 7,8-dihydropteroate + diphosphate [RHEA:19949]

Not placed at a step:
Other members. Genes: folK (G5575_08800, A0A6M1SKS8)
